EMBL GEMs Xenorhabdus nematophila AN6 1: Glycerophospholipid metabolism
Organism: Xenorhabdus nematophila AN6 1
172 reactions and 18 genes.
The model file names no subsystems; reactions are grouped by the subsystem or pathway that their identifiers have in BiGG, VMH, KEGG or MetaCyc, so a group may be only a fragment of its pathway.

1. Acyl-(acyl carrier protein):phosphate acyltransferase (C12:0)
   Dodecanoyl-ACP (n-C12:0ACP) + H+ + Phosphate → Acyl carrier protein + Dodecanoly-phosphate (n-C12:0)  (cytosol)
   Genes: WP_004247087.1 and WP_071827916.1

2. Acyl-phosphate:glycerol-3-phosphate acyltransferase (C12:0)
   Dodecanoly-phosphate (n-C12:0) + Glycerol 3-phosphate → 1-dodecanoyl-sn-glycerol 3-phosphate + H+ + Phosphate  (cytosol)
   Genes: WP_010847838.1

3. 1-tetradecanoyl-sn-glycerol 3-phosphate O-acyltransferase (n-C12:0), EC 2.3.1.51
   1-dodecanoyl-sn-glycerol 3-phosphate + Dodecanoyl-ACP (n-C12:0ACP) → Acyl carrier protein + 1,2-didodecanoyl-sn-glycerol 3-phosphate  (cytosol)
   Genes: WP_013185467.1

4. CDP-diacylglycerol synthetase (n-C12:0), EC 2.7.7.41
   CTP + H+ + 1,2-didodecanoyl-sn-glycerol 3-phosphate → CDP-1,2-didodecanoylglycerol + Diphosphate  (cytosol)
   Genes: WP_010848623.1

5. Phosphatidylglycerol synthase (n-C12:0), EC 2.7.8.5
   CDP-1,2-didodecanoylglycerol + Glycerol 3-phosphate → CMP + H+ + Phosphatidylglycerophosphate (didodecanoyl, n-C12:0)  (cytosol)
   Genes: WP_010846106.1

6. Phosphatidylglycerol phosphate phosphatase (n-C14:0), EC 3.1.3.27
   H2O + Phosphatidylglycerophosphate (didodecanoyl, n-C12:0) → Phosphatidylglycerol (didodecanoyl, n-C12:0) + Phosphate  (cytosol)
   Genes: WP_010847940.1

7. Phosphatidylserine syntase (n-C12:0), EC 2.7.8.8
   CDP-1,2-didodecanoylglycerol + L-Serine → CMP + H+ + Phosphatidylserine (didodecanoyl, n-C12:0)  (cytosol)
   Genes: WP_013183767.1

8. Phosphatidylserine decarboxylase (n-C12:0), EC 4.1.1.65
   H+ + Phosphatidylserine (didodecanoyl, n-C12:0) → CO2 + Phosphatidylethanolamine (didodecanoyl, n-C12:0)  (cytosol)
   Genes: WP_081480162.1

9. Phosphatidate phosphatase (n-C12:0)
   H2O + 1,2-didodecanoyl-sn-glycerol 3-phosphate → 1,2-Diacyl-sn-glycerol (didodecanoyl, n-C12:0) + Phosphate  (cytosol)

10. Diacylglycerol kinase (n-C12:0)
   1,2-Diacyl-sn-glycerol (didodecanoyl, n-C12:0) + ATP → ADP + H+ + 1,2-didodecanoyl-sn-glycerol 3-phosphate  (cytosol)
   Genes: WP_010848770.1

11. Acylphosphatase (C12:0)
   Dodecanoly-phosphate (n-C12:0) + H2O → Dodecanoate (n-C12:0) + 2 H+ + Phosphate  (cytosol)
   Genes: WP_013184173.1

12. 2-acyl-glycerophospho-ethanolamine acyltransferase (n-C12:0)
   2-Acyl-sn-glycero-3-phosphoethanolamine (n-C12:0) + ATP + Dodecanoate (n-C12:0) → AMP + Phosphatidylethanolamine (didodecanoyl, n-C12:0) + Diphosphate  (cytosol)
   Genes: WP_041573655.1

13. 2-acyl-glycerophospho-glycerol acyltransferase (n-C12:0)
   2-Acyl-sn-glycero-3-phosphoglycerol (n-C12:0) + ATP + Dodecanoate (n-C12:0) → AMP + Phosphatidylglycerol (didodecanoyl, n-C12:0) + Diphosphate  (cytosol)
   Genes: WP_041573655.1

14. Acyl-(acyl carrier protein):phosphate acyltransferase (C14:0)
   H+ + Myristoyl-ACP (n-C14:0ACP) + Phosphate → Acyl carrier protein + Tetradecanoyl-phosphate (n-C14:0)  (cytosol)
   Genes: WP_004247087.1 and WP_071827916.1

15. Acyl-phosphate:glycerol-3-phosphate acyltransferase (C14:0)
   Glycerol 3-phosphate + Tetradecanoyl-phosphate (n-C14:0) → 1-tetradecanoyl-sn-glycerol 3-phosphate + H+ + Phosphate  (cytosol)
   Genes: WP_010847838.1

16. 1-tetradecanoyl-sn-glycerol 3-phosphate O-acyltransferase (n-C14:0), EC 2.3.1.51
   1-tetradecanoyl-sn-glycerol 3-phosphate + Myristoyl-ACP (n-C14:0ACP) → Acyl carrier protein + 1,2-ditetradecanoyl-sn-glycerol 3-phosphate  (cytosol)
   Genes: WP_013185467.1

17. CDP-diacylglycerol synthetase (n-C14:0), EC 2.7.7.41
   CTP + H+ + 1,2-ditetradecanoyl-sn-glycerol 3-phosphate → CDP-1,2-ditetradecanoylglycerol + Diphosphate  (cytosol)
   Genes: WP_010848623.1

18. Phosphatidylglycerol synthase (n-C14:0)
   CDP-1,2-ditetradecanoylglycerol + Glycerol 3-phosphate → CMP + H+ + Phosphatidylglycerophosphate (ditetradecanoyl, n-C14:0)  (cytosol)
   Genes: WP_010846106.1

19. Phosphatidylglycerol phosphate phosphatase (n-C14:0)
   H2O + Phosphatidylglycerophosphate (ditetradecanoyl, n-C14:0) → Phosphatidylglycerol (ditetradecanoyl, n-C14:0) + Phosphate  (cytosol)
   Genes: WP_010847940.1

20. Phosphatidylserine syntase (n-C14:0)
   CDP-1,2-ditetradecanoylglycerol + L-Serine → CMP + H+ + Phosphatidylserine (ditetradecanoyl, n-C14:0)  (cytosol)
   Genes: WP_013183767.1

21. Phosphatidylserine decarboxylase (n-C14:0)
   H+ + Phosphatidylserine (ditetradecanoyl, n-C14:0) → CO2 + Phosphatidylethanolamine (ditetradecanoyl, n-C14:0)  (cytosol)
   Genes: WP_081480162.1

22. Phosphatidate phosphatase (n-C14:0)
   H2O + 1,2-ditetradecanoyl-sn-glycerol 3-phosphate → 1,2-Diacyl-sn-glycerol (ditetradecanoyl, n-C14:0) + Phosphate  (cytosol)

23. Diacylglycerol kinase (n-C14:0)
   1,2-Diacyl-sn-glycerol (ditetradecanoyl, n-C14:0) + ATP → ADP + H+ + 1,2-ditetradecanoyl-sn-glycerol 3-phosphate  (cytosol)
   Genes: WP_010848770.1

24. Acylphosphatase (C14:0)
   H2O + Tetradecanoyl-phosphate (n-C14:0) → 2 H+ + Phosphate + Tetradecanoate (n-C14:0)  (cytosol)
   Genes: WP_013184173.1

25. 2-acyl-glycerophospho-ethanolamine acyltransferase (n-C14:0)
   2-Acyl-sn-glycero-3-phosphoethanolamine (n-C14:0) + ATP + Tetradecanoate (n-C14:0) → AMP + Phosphatidylethanolamine (ditetradecanoyl, n-C14:0) + Diphosphate  (cytosol)
   Genes: WP_041573655.1

26. 2-acyl-glycerophospho-glycerol acyltransferase (n-C14:0)
   2-Acyl-sn-glycero-3-phosphoglycerol (n-C14:0) + ATP + Tetradecanoate (n-C14:0) → AMP + Phosphatidylglycerol (ditetradecanoyl, n-C14:0) + Diphosphate  (cytosol)
   Genes: WP_041573655.1

27. Acyl-(acyl carrier protein):phosphate acyltransferase (C14:1)
   H+ + Phosphate + Cis-tetradec-7-enoyl-[acyl-carrier protein] (n-C14:1) → Acyl carrier protein + Tetradecanoyl-phosphate (n-C14:1)  (cytosol)
   Genes: WP_004247087.1 and WP_071827916.1

28. Acyl-phosphate:glycerol-3-phosphate acyltransferase (C14:1)
   Glycerol 3-phosphate + Tetradecanoyl-phosphate (n-C14:1) → 1-tetradec-7-enoyl-sn-glycerol 3-phosphate + H+ + Phosphate  (cytosol)
   Genes: WP_010847838.1

29. 1-tetradec-7-enoyl-sn-glycerol 3-phosphate O-acyltransferase (n-C14:1), EC 2.3.1.51
   1-tetradec-7-enoyl-sn-glycerol 3-phosphate + Cis-tetradec-7-enoyl-[acyl-carrier protein] (n-C14:1) → Acyl carrier protein + 1,2-ditetradec-7-enoyl-sn-glycerol 3-phosphate  (cytosol)
   Genes: WP_013185467.1

30. CDP-diacylglycerol synthetase (n-C14:1), EC 2.7.7.41
   CTP + H+ + 1,2-ditetradec-7-enoyl-sn-glycerol 3-phosphate → CDP-1,2-ditetradec-7-enoylglycerol + Diphosphate  (cytosol)
   Genes: WP_010848623.1

31. Phosphatidylglycerol synthase (n-C14:1)
   CDP-1,2-ditetradec-7-enoylglycerol + Glycerol 3-phosphate → CMP + H+ + Phosphatidylglycerophosphate (ditetradec-7-enoyl, n-C14:1)  (cytosol)
   Genes: WP_010846106.1

32. Phosphatidylglycerol phosphate phosphatase (n-C14:1)
   H2O + Phosphatidylglycerophosphate (ditetradec-7-enoyl, n-C14:1) → Phosphatidylglycerol (ditetradec-7-enoyl, n-C14:1) + Phosphate  (cytosol)
   Genes: WP_010847940.1

33. Phosphatidylserine syntase (n-C14:1)
   CDP-1,2-ditetradec-7-enoylglycerol + L-Serine → CMP + H+ + Phosphatidylserine (ditetradec-7-enoyl, n-C14:1)  (cytosol)
   Genes: WP_013183767.1

34. Phosphatidylserine decarboxylase (n-C14:1)
   H+ + Phosphatidylserine (ditetradec-7-enoyl, n-C14:1) → CO2 + Phosphatidylethanolamine (ditetradec-7-enoyl, n-C14:1)  (cytosol)
   Genes: WP_081480162.1

35. Phosphatidate phosphatase (n-C14:1)
   H2O + 1,2-ditetradec-7-enoyl-sn-glycerol 3-phosphate → 1,2-Diacyl-sn-glycerol (ditetradec-7-enoyl, n-C14:1) + Phosphate  (cytosol)

36. Diacylglycerol kinase (n-C14:1)
   1,2-Diacyl-sn-glycerol (ditetradec-7-enoyl, n-C14:1) + ATP → ADP + H+ + 1,2-ditetradec-7-enoyl-sn-glycerol 3-phosphate  (cytosol)
   Genes: WP_010848770.1

37. Acylphosphatase (C14:1)
   H2O + Tetradecanoyl-phosphate (n-C14:1) → 2 H+ + Phosphate + Tetradecenoate (n-C14:1)  (cytosol)
   Genes: WP_013184173.1

38. 2-acyl-glycerophospho-ethanolamine acyltransferase (n-C14:1)
   2-Acyl-sn-glycero-3-phosphoethanolamine (n-C14:1) + ATP + Tetradecenoate (n-C14:1) → AMP + Phosphatidylethanolamine (ditetradec-7-enoyl, n-C14:1) + Diphosphate  (cytosol)
   Genes: WP_041573655.1

39. 2-acyl-glycerophospho-glycerol acyltransferase (n-C14:1)
   2-Acyl-sn-glycero-3-phosphoglycerol (n-C14:1) + ATP + Tetradecenoate (n-C14:1) → AMP + Phosphatidylglycerol (ditetradec-7-enoyl, n-C14:1) + Diphosphate  (cytosol)
   Genes: WP_041573655.1

40. Acyl-(acyl carrier protein):phosphate acyltransferase (C16:0)
   H+ + Palmitoyl-ACP (n-C16:0ACP) + Phosphate → Acyl carrier protein + Hexadecanoyl-phosphate (n-C16:0)  (cytosol)
   Genes: WP_004247087.1 and WP_071827916.1

41. Acyl-phosphate:glycerol-3-phosphate acyltransferase (C16:0)
   Glycerol 3-phosphate + Hexadecanoyl-phosphate (n-C16:0) → 1-hexadecanoyl-sn-glycerol 3-phosphate + H+ + Phosphate  (cytosol)
   Genes: WP_010847838.1

42. 1-hexadecanoyl-sn-glycerol 3-phosphate O-acyltransferase (n-C16:0), EC 2.3.1.51
   1-hexadecanoyl-sn-glycerol 3-phosphate + Palmitoyl-ACP (n-C16:0ACP) → Acyl carrier protein + 1,2-dihexadecanoyl-sn-glycerol 3-phosphate  (cytosol)
   Genes: WP_013185467.1

43. CDP-diacylglycerol synthetase (n-C16:0), EC 2.7.7.41
   CTP + H+ + 1,2-dihexadecanoyl-sn-glycerol 3-phosphate → CDP-1,2-dihexadecanoylglycerol + Diphosphate  (cytosol)
   Genes: WP_010848623.1

44. CDPPT160
   CDP-1,2-dihexadecanoylglycerol + Myo-Inositol → CMP + H+ + Phosphatidyl 1D myo inositol  (cytosol)

45. Phosphatidylglycerol synthase (n-C16:0), EC 2.7.8.5
   CDP-1,2-dihexadecanoylglycerol + Glycerol 3-phosphate → CMP + H+ + Phosphatidylglycerophosphate (dihexadecanoyl, n-C16:0)  (cytosol)
   Genes: WP_010846106.1

46. Phosphatidylglycerol phosphate phosphatase (n-C16:0), EC 3.1.3.27
   H2O + Phosphatidylglycerophosphate (dihexadecanoyl, n-C16:0) → Phosphatidylglycerol (dihexadecanoyl, n-C16:0) + Phosphate  (cytosol)
   Genes: WP_010847940.1

47. Phosphatidylserine syntase (n-C16:0), EC 2.7.8.8
   CDP-1,2-dihexadecanoylglycerol + L-Serine → CMP + H+ + Phosphatidylserine (dihexadecanoyl, n-C16:0)  (cytosol)
   Genes: WP_013183767.1

48. Phosphatidylserine decarboxylase (n-C16:0), EC 4.1.1.65
   H+ + Phosphatidylserine (dihexadecanoyl, n-C16:0) → CO2 + Phosphatidylethanolamine (dihexadecanoyl, n-C16:0)  (cytosol)
   Genes: WP_081480162.1

49. Acylphosphatase (C16:0)
   H2O + Hexadecanoyl-phosphate (n-C16:0) → 2 H+ + Hexadecanoate (n-C16:0) + Phosphate  (cytosol)
   Genes: WP_013184173.1

50. 2-acyl-glycerophospho-ethanolamine acyltransferase (n-C16:0), EC 2.3.1.40
   2-Acyl-sn-glycero-3-phosphoethanolamine (n-C16:0) + ATP + Hexadecanoate (n-C16:0) → AMP + Phosphatidylethanolamine (dihexadecanoyl, n-C16:0) + Diphosphate  (cytosol)
   Genes: WP_041573655.1

51. 2-acyl-glycerophospho-glycerol acyltransferase (n-C16:0)
   2-Acyl-sn-glycero-3-phosphoglycerol (n-C16:0) + ATP + Hexadecanoate (n-C16:0) → AMP + Phosphatidylglycerol (dihexadecanoyl, n-C16:0) + Diphosphate  (cytosol)
   Genes: WP_041573655.1

52. Acyl-(acyl carrier protein):phosphate acyltransferase (C16:1)
   H+ + Cis-hexadec-9-enoyl-[acyl-carrier protein] (n-C16:1) + Phosphate → Acyl carrier protein + Hexadecanoyl-phosphate (n-C16:1)  (cytosol)
   Genes: WP_004247087.1 and WP_071827916.1

53. Acyl-phosphate:glycerol-3-phosphate acyltransferase (C16:1)
   Glycerol 3-phosphate + Hexadecanoyl-phosphate (n-C16:1) → 1-hexadec-9-enoyl-sn-glycerol 3-phosphate + H+ + Phosphate  (cytosol)
   Genes: WP_010847838.1

54. 1-hexadec-7-enoyl-sn-glycerol 3-phosphate O-acyltransferase (n-C16:1), EC 2.3.1.51
   1-hexadec-9-enoyl-sn-glycerol 3-phosphate + Cis-hexadec-9-enoyl-[acyl-carrier protein] (n-C16:1) → Acyl carrier protein + 1,2-dihexadec-9-enoyl-sn-glycerol 3-phosphate  (cytosol)
   Genes: WP_013185467.1

55. CDP-diacylglycerol synthetase (n-C16:1), EC 2.7.7.41
   CTP + H+ + 1,2-dihexadec-9-enoyl-sn-glycerol 3-phosphate → CDP-1,2-dihexadec-9-enoylglycerol + Diphosphate  (cytosol)
   Genes: WP_010848623.1

56. Phosphatidylglycerol synthase (n-C16:1), EC 2.7.8.5
   CDP-1,2-dihexadec-9-enoylglycerol + Glycerol 3-phosphate → CMP + H+ + Phosphatidylglycerophosphate (dihexadec-9-enoyl, n-C16:1)  (cytosol)
   Genes: WP_010846106.1

57. Phosphatidylglycerol phosphate phosphatase (n-C16:1), EC 3.1.3.27
   H2O + Phosphatidylglycerophosphate (dihexadec-9-enoyl, n-C16:1) → Phosphatidylglycerol (dihexadec-9-enoyl, n-C16:1) + Phosphate  (cytosol)
   Genes: WP_010847940.1

58. Phosphatidylserine syntase (n-C16:1), EC 2.7.8.8
   CDP-1,2-dihexadec-9-enoylglycerol + L-Serine → CMP + H+ + Phosphatidylserine (dihexadec-9-enoyl, n-C16:1)  (cytosol)
   Genes: WP_013183767.1

59. Phosphatidylserine decarboxylase (n-C16:1), EC 4.1.1.65
   H+ + Phosphatidylserine (dihexadec-9-enoyl, n-C16:1) → CO2 + Phosphatidylethanolamine (dihexadec-9enoyl, n-C16:1)  (cytosol)
   Genes: WP_081480162.1

60. Phosphatidate phosphatase (n-C16:1)
   H2O + 1,2-dihexadec-9-enoyl-sn-glycerol 3-phosphate → 1,2-Diacyl-sn-glycerol (dihexadec-9-enoyl, n-C16:1) + Phosphate  (cytosol)

61. Diacylglycerol kinase (n-C16:1)
   1,2-Diacyl-sn-glycerol (dihexadec-9-enoyl, n-C16:1) + ATP → ADP + H+ + 1,2-dihexadec-9-enoyl-sn-glycerol 3-phosphate  (cytosol)
   Genes: WP_010848770.1

62. Acylphosphatase (C16:1)
   H2O + Hexadecanoyl-phosphate (n-C16:1) → 2 H+ + Hexadecenoate (n-C16:1) + Phosphate  (cytosol)
   Genes: WP_013184173.1

63. 2-acyl-glycerophospho-ethanolamine acyltransferase (n-C16:1)
   2-Acyl-sn-glycero-3-phosphoethanolamine (n-C16:1) + ATP + Hexadecenoate (n-C16:1) → AMP + Phosphatidylethanolamine (dihexadec-9enoyl, n-C16:1) + Diphosphate  (cytosol)
   Genes: WP_041573655.1

64. 2-acyl-glycerophospho-glycerol acyltransferase (n-C16:1)
   2-Acyl-sn-glycero-3-phosphoglycerol (n-C16:1) + ATP + Hexadecenoate (n-C16:1) → AMP + Phosphatidylglycerol (dihexadec-9-enoyl, n-C16:1) + Diphosphate  (cytosol)
   Genes: WP_041573655.1

65. Acyl-(acyl carrier protein):phosphate acyltransferase (C18:0)
   H+ + Octadecanoyl-ACP (n-C18:0ACP) + Phosphate → Acyl carrier protein + Octadecanoyl-phosphate (n-C18:0)  (cytosol)
   Genes: WP_004247087.1 and WP_071827916.1

66. Acyl-phosphate:glycerol-3-phosphate acyltransferase (C18:0)
   Glycerol 3-phosphate + Octadecanoyl-phosphate (n-C18:0) → 1-octadecanoyl-sn-glycerol 3-phosphate + H+ + Phosphate  (cytosol)
   Genes: WP_010847838.1

67. 1-octadecanoyl-sn-glycerol 3-phosphate O-acyltransferase (n-C18:0), EC 2.3.1.51
   1-octadecanoyl-sn-glycerol 3-phosphate + Octadecanoyl-ACP (n-C18:0ACP) → Acyl carrier protein + 1,2-dioctadecanoyl-sn-glycerol 3-phosphate  (cytosol)
   Genes: WP_013185467.1

68. CDP-diacylglycerol synthetase (n-C18:0), EC 2.7.7.41
   CTP + H+ + 1,2-dioctadecanoyl-sn-glycerol 3-phosphate → CDP-1,2-dioctadecanoylglycerol + Diphosphate  (cytosol)
   Genes: WP_010848623.1

69. Phosphatidylglycerol synthase (n-C18:0), EC 2.7.8.5
   CDP-1,2-dioctadecanoylglycerol + Glycerol 3-phosphate → CMP + H+ + Phosphatidylglycerophosphate (dioctadecanoyl, n-C18:0)  (cytosol)
   Genes: WP_010846106.1

70. Phosphatidylglycerol phosphate phosphatase (n-C18:0), EC 3.1.3.27
   H2O + Phosphatidylglycerophosphate (dioctadecanoyl, n-C18:0) → Phosphatidylglycerol (dioctadecanoyl, n-C18:0) + Phosphate  (cytosol)
   Genes: WP_010847940.1

71. Phosphatidylserine syntase (n-C18:0), EC 2.7.8.8
   CDP-1,2-dioctadecanoylglycerol + L-Serine → CMP + H+ + Phosphatidylserine (dioctadecanoyl, n-C18:0)  (cytosol)
   Genes: WP_013183767.1

72. Phosphatidylserine decarboxylase (n-C18:0), EC 4.1.1.65
   H+ + Phosphatidylserine (dioctadecanoyl, n-C18:0) → CO2 + Phosphatidylethanolamine (dioctadecanoyl, n-C18:0)  (cytosol)
   Genes: WP_081480162.1

73. Phosphatidate phosphatase (n-C18:0)
   H2O + 1,2-dioctadecanoyl-sn-glycerol 3-phosphate → 1,2-Diacyl-sn-glycerol (dioctadecanoyl, n-C18:0) + Phosphate  (cytosol)

74. Diacylglycerol kinase (n-C18:0)
   1,2-Diacyl-sn-glycerol (dioctadecanoyl, n-C18:0) + ATP → ADP + H+ + 1,2-dioctadecanoyl-sn-glycerol 3-phosphate  (cytosol)
   Genes: WP_010848770.1

75. Acylphosphatase (C18:0)
   H2O + Octadecanoyl-phosphate (n-C18:0) → 2 H+ + Octadecanoate (n-C18:0) + Phosphate  (cytosol)
   Genes: WP_013184173.1

76. 2-acyl-glycerophospho-ethanolamine acyltransferase (n-C18:0), EC 2.3.1.40
   2-Acyl-sn-glycero-3-phosphoethanolamine (n-C18:0) + ATP + Octadecanoate (n-C18:0) → AMP + Phosphatidylethanolamine (dioctadecanoyl, n-C18:0) + Diphosphate  (cytosol)
   Genes: WP_041573655.1

77. 2-acyl-glycerophospho-glycerol acyltransferase (n-C18:0)
   2-Acyl-sn-glycero-3-phosphoglycerol (n-C18:0) + ATP + Octadecanoate (n-C18:0) → AMP + Phosphatidylglycerol (dioctadecanoyl, n-C18:0) + Diphosphate  (cytosol)
   Genes: WP_041573655.1

78. Acyl-(acyl carrier protein):phosphate acyltransferase (C18:1)
   H+ + Cis-octadec-11-enoyl-[acyl-carrier protein] (n-C18:1) + Phosphate → Acyl carrier protein + Octadecanoyl-phosphate (n-C18:1)  (cytosol)
   Genes: WP_004247087.1 and WP_071827916.1

79. Acyl-phosphate:glycerol-3-phosphate acyltransferase (C18:1)
   Glycerol 3-phosphate + Octadecanoyl-phosphate (n-C18:1) → 1-octadec-11-enoyl-sn-glycerol 3-phosphate + H+ + Phosphate  (cytosol)
   Genes: WP_010847838.1

80. 1-octadec-7-enoyl-sn-glycerol 3-phosphate O-acyltransferase (n-C18:1), EC 2.3.1.51
   1-octadec-11-enoyl-sn-glycerol 3-phosphate + Cis-octadec-11-enoyl-[acyl-carrier protein] (n-C18:1) → Acyl carrier protein + 1,2-dioctadec-11-enoyl-sn-glycerol 3-phosphate  (cytosol)
   Genes: WP_013185467.1

81. CDP-diacylglycerol synthetase (n-C18:1), EC 2.7.7.41
   CTP + H+ + 1,2-dioctadec-11-enoyl-sn-glycerol 3-phosphate → CDP-1,2-dioctadec-11-enoylglycerol + Diphosphate  (cytosol)
   Genes: WP_010848623.1

82. Phosphatidylglycerol synthase (n-C18:1), EC 2.7.8.5
   CDP-1,2-dioctadec-11-enoylglycerol + Glycerol 3-phosphate → CMP + H+ + Phosphatidylglycerophosphate (dioctadec-11-enoyl, n-C18:1)  (cytosol)
   Genes: WP_010846106.1

83. Phosphatidylglycerol phosphate phosphatase (n-C18:1), EC 3.1.3.27
   H2O + Phosphatidylglycerophosphate (dioctadec-11-enoyl, n-C18:1) → Phosphatidylglycerol (dioctadec-11-enoyl, n-C18:1) + Phosphate  (cytosol)
   Genes: WP_010847940.1

84. Phosphatidylserine syntase (n-C18:1), EC 2.7.8.8
   CDP-1,2-dioctadec-11-enoylglycerol + L-Serine → CMP + H+ + Phosphatidylserine (dioctadec-11-enoyl, n-C18:1)  (cytosol)
   Genes: WP_013183767.1

85. Phosphatidylserine decarboxylase (n-C18:1), EC 4.1.1.65
   H+ + Phosphatidylserine (dioctadec-11-enoyl, n-C18:1) → CO2 + Phosphatidylethanolamine (dioctadec-11-enoyl, n-C18:1)  (cytosol)
   Genes: WP_081480162.1

86. Phosphatidate phosphatase (n-C18:1)
   H2O + 1,2-dioctadec-11-enoyl-sn-glycerol 3-phosphate → 1,2-Diacyl-sn-glycerol (dioctadec-11-enoyl, n-C18:1) + Phosphate  (cytosol)

87. Diacylglycerol kinase (n-C18:1)
   1,2-Diacyl-sn-glycerol (dioctadec-11-enoyl, n-C18:1) + ATP → ADP + H+ + 1,2-dioctadec-11-enoyl-sn-glycerol 3-phosphate  (cytosol)
   Genes: WP_010848770.1

88. Acylphosphatase (C18:1)
   H2O + Octadecanoyl-phosphate (n-C18:1) → 2 H+ + Octadecenoate (n-C18:1) + Phosphate  (cytosol)
   Genes: WP_013184173.1

89. 2-acyl-glycerophospho-ethanolamine acyltransferase (n-C18:1)
   2-Acyl-sn-glycero-3-phosphoethanolamine (n-C18:1) + ATP + Octadecenoate (n-C18:1) → AMP + Phosphatidylethanolamine (dioctadec-11-enoyl, n-C18:1) + Diphosphate  (cytosol)
   Genes: WP_041573655.1

90. 2-acyl-glycerophospho-glycerol acyltransferase (n-C18:1)
   2-Acyl-sn-glycero-3-phosphoglycerol (n-C18:1) + ATP + Octadecenoate (n-C18:1) → AMP + Phosphatidylglycerol (dioctadec-11-enoyl, n-C18:1) + Diphosphate  (cytosol)
   Genes: WP_041573655.1

91. Diacylglycerol kinase (n-C16:0), EC 2.7.1.107
   1,2-Diacyl-sn-glycerol (dihexadecanoyl, n-C16:0) + ATP → ADP + H+ + 1,2-dihexadecanoyl-sn-glycerol 3-phosphate  (cytosol)
   Genes: WP_010848770.1

92. Glycerol-3-phosphate dehydrogenase (NADP), EC 1.1.1.94
   Dihydroxyacetone phosphate + H+ + NADPH → Glycerol 3-phosphate + NADP+  (cytosol)
   Genes: WP_041573627.1

93. Glycerol-3-phosphate acyltransferase (C12:0), EC 2.3.1.15
   Dodecanoyl-ACP (n-C12:0ACP) + Glycerol 3-phosphate → 1-dodecanoyl-sn-glycerol 3-phosphate + Acyl carrier protein  (cytosol)
   Genes: WP_013185378.1 or (WP_004247087.1 and WP_013185378.1)

94. Glycerol-3-phosphate acyltransferase (C14:0), EC 2.3.1.15
   Glycerol 3-phosphate + Myristoyl-ACP (n-C14:0ACP) → 1-tetradecanoyl-sn-glycerol 3-phosphate + Acyl carrier protein  (cytosol)
   Genes: WP_013185378.1 or (WP_004247087.1 and WP_013185378.1)

95. Glycerol-3-phosphate acyltransferase (C14:1), EC 2.3.1.15
   Glycerol 3-phosphate + Cis-tetradec-7-enoyl-[acyl-carrier protein] (n-C14:1) → 1-tetradec-7-enoyl-sn-glycerol 3-phosphate + Acyl carrier protein  (cytosol)
   Genes: WP_013185378.1 or (WP_004247087.1 and WP_013185378.1)

96. Glycerol-3-phosphate acyltransferase (C16:0), EC 2.3.1.15
   Glycerol 3-phosphate + Palmitoyl-ACP (n-C16:0ACP) → 1-hexadecanoyl-sn-glycerol 3-phosphate + Acyl carrier protein  (cytosol)
   Genes: WP_013185378.1 or (WP_004247087.1 and WP_013185378.1)

97. Glycerol-3-phosphate acyltransferase (C16:1), EC 2.3.1.15
   Glycerol 3-phosphate + Cis-hexadec-9-enoyl-[acyl-carrier protein] (n-C16:1) → 1-hexadec-9-enoyl-sn-glycerol 3-phosphate + Acyl carrier protein  (cytosol)
   Genes: WP_013185378.1 or (WP_004247087.1 and WP_013185378.1)

98. Glycerol-3-phosphate acyltransferase (C18:0), EC 2.3.1.15
   Glycerol 3-phosphate + Octadecanoyl-ACP (n-C18:0ACP) → 1-octadecanoyl-sn-glycerol 3-phosphate + Acyl carrier protein  (cytosol)
   Genes: WP_013185378.1 or (WP_004247087.1 and WP_013185378.1)

99. Glycerol-3-phosphate acyltransferase (C18:1), EC 2.3.1.15
   Glycerol 3-phosphate + Cis-octadec-11-enoyl-[acyl-carrier protein] (n-C18:1) → 1-octadec-11-enoyl-sn-glycerol 3-phosphate + Acyl carrier protein  (cytosol)
   Genes: WP_013185378.1 or (WP_004247087.1 and WP_013185378.1)

100. Glycerophosphodiester phosphodiesterase (Glycerophosphocholine), EC 3.1.4.46
   Sn-Glycero-3-phosphocholine + H2O → Choline + Glycerol 3-phosphate + H+  (cytosol)
   Genes: WP_010848045.1 or WP_013183286.1

101. Glycerophosphodiester phosphodiesterase (Glycerophosphocholine), EC 3.1.4.46
   Sn-Glycero-3-phosphocholine + H2O → Choline + Glycerol 3-phosphate + H+  (periplasm)
   Genes: WP_010848045.1

102. Glycerophosphodiester phosphodiesterase (Glycerophosphoethanolamine), EC 3.1.4.46
   Sn-Glycero-3-phosphoethanolamine + H2O → Ethanolamine + Glycerol 3-phosphate + H+  (periplasm)
   Genes: WP_010848045.1

103. Glycerophosphodiester phosphodiesterase (Glycerophosphoserine), EC 3.1.4.46
   Glycerophosphoserine + H2O → Glycerol 3-phosphate + H+ + L-Serine  (cytosol)
   Genes: WP_010848045.1 or WP_013183286.1

104. Glycerophosphodiester phosphodiesterase (Glycerophosphoserine), EC 3.1.4.46
   Glycerophosphoserine + H2O → Glycerol 3-phosphate + H+ + L-Serine  (periplasm)
   Genes: WP_010848045.1

105. Glycerophosphodiester phosphodiesterase (Glycerophosphoglycerol), EC 3.1.4.46
   Glycerophosphoglycerol + H2O → Glycerol + Glycerol 3-phosphate + H+  (periplasm)
   Genes: WP_010848045.1

106. Cardiolipin synthase (periplasmic, n-C12:0)
   2 Phosphatidylglycerol (didodecanoyl, n-C12:0) ⇌ Cardiolipin (tetradodecanoyl, n-C12:0) + Glycerol  (periplasm)
   Genes: WP_010846001.1

107. Cardiolipin hydrolase (periplasm, n-C12:0)
   Cardiolipin (tetradodecanoyl, n-C12:0) + H2O → H+ + 1,2-didodecanoyl-sn-glycerol 3-phosphate + Phosphatidylglycerol (didodecanoyl, n-C12:0)  (periplasm)

108. Phospholipase A1 (phosphatidate, n-C12:0) (periplasm), EC 3.1.1.32
   H2O + 1,2-didodecanoyl-sn-glycerol 3-phosphate → 2-dodecanoyl-sn-glycerol 3-phosphate + Dodecanoate (n-C12:0)  (periplasm)

109. Phospholipase A1 (phosphatidylglycerol, n-C12:0) (periplasm)
   H2O + Phosphatidylglycerol (didodecanoyl, n-C12:0) → 2-Acyl-sn-glycero-3-phosphoglycerol (n-C12:0) + Dodecanoate (n-C12:0) + H+  (periplasm)

110. Cardiolipin synthase (periplasmic, n-C14:0)
   2 Phosphatidylglycerol (ditetradecanoyl, n-C14:0) ⇌ Cardiolipin (tetratetradecanoyl, n-C14:0) + Glycerol  (periplasm)
   Genes: WP_010846001.1

111. Cardiolipin hydrolase (periplasm, n-C14:0)
   Cardiolipin (tetratetradecanoyl, n-C14:0) + H2O → H+ + 1,2-ditetradecanoyl-sn-glycerol 3-phosphate + Phosphatidylglycerol (ditetradecanoyl, n-C14:0)  (periplasm)

112. Phospholipase A1 (phosphatidate, n-C14:0) (periplasm), EC 3.1.1.32
   H2O + 1,2-ditetradecanoyl-sn-glycerol 3-phosphate → 2-tetradecanoyl-sn-glycerol 3-phosphate + Tetradecanoate (n-C14:0)  (periplasm)

113. Phospholipase A1 (phosphatidylglycerol, n-C14:0) (periplasm)
   H2O + Phosphatidylglycerol (ditetradecanoyl, n-C14:0) → 2-Acyl-sn-glycero-3-phosphoglycerol (n-C14:0) + H+ + Tetradecanoate (n-C14:0)  (periplasm)

114. Cardiolipin synthase (periplasmic, n-C14:1)
   2 Phosphatidylglycerol (ditetradec-7-enoyl, n-C14:1) ⇌ Cardiolipin (tetratetradec-7-enoyl, n-C14:1) + Glycerol  (periplasm)
   Genes: WP_010846001.1

115. Cardiolipin hydrolase (periplasm, n-C14:1)
   Cardiolipin (tetratetradec-7-enoyl, n-C14:1) + H2O → H+ + 1,2-ditetradec-7-enoyl-sn-glycerol 3-phosphate + Phosphatidylglycerol (ditetradec-7-enoyl, n-C14:1)  (periplasm)

116. Phospholipase A1 (phosphatidate, n-C14:1) (periplasm), EC 3.1.1.32
   H2O + 1,2-ditetradec-7-enoyl-sn-glycerol 3-phosphate → 2-tetradec-7-enoyl-sn-glycerol 3-phosphate + Tetradecenoate (n-C14:1)  (periplasm)

117. Phospholipase A1 (phosphatidylglycerol, n-C14:1) (periplasm)
   H2O + Phosphatidylglycerol (ditetradec-7-enoyl, n-C14:1) → 2-Acyl-sn-glycero-3-phosphoglycerol (n-C14:1) + H+ + Tetradecenoate (n-C14:1)  (periplasm)

118. Cardiolipin synthase (periplasmic, n-C16:0)
   2 Phosphatidylglycerol (dihexadecanoyl, n-C16:0) ⇌ Cardiolipin (tetrahexadecanoyl, n-C16:0) + Glycerol  (periplasm)
   Genes: WP_010846001.1

119. Cardiolipin hydrolase (periplasm, n-C16:0)
   Cardiolipin (tetrahexadecanoyl, n-C16:0) + H2O → H+ + 1,2-dihexadecanoyl-sn-glycerol 3-phosphate + Phosphatidylglycerol (dihexadecanoyl, n-C16:0)  (periplasm)

120. Phospholipase A1 (phosphatidate, n-C16:0) (periplasm), EC 3.1.1.32
   H2O + 1,2-dihexadecanoyl-sn-glycerol 3-phosphate → 2-hexadecanoyl-sn-glycerol 3-phosphate + Hexadecanoate (n-C16:0)  (periplasm)

121. Phospholipase A1 (phosphatidylglycerol, n-C16:0) (periplasm)
   H2O + Phosphatidylglycerol (dihexadecanoyl, n-C16:0) → 2-Acyl-sn-glycero-3-phosphoglycerol (n-C16:0) + H+ + Hexadecanoate (n-C16:0)  (periplasm)

122. Cardiolipin synthase (periplasmic, n-C16:1)
   2 Phosphatidylglycerol (dihexadec-9-enoyl, n-C16:1) ⇌ Cardiolipin (tetrahexadec-9-enoyl, n-C16:1) + Glycerol  (periplasm)
   Genes: WP_010846001.1

123. Cardiolipin hydrolase (periplasm, n-C16:1)
   Cardiolipin (tetrahexadec-9-enoyl, n-C16:1) + H2O → H+ + 1,2-dihexadec-9-enoyl-sn-glycerol 3-phosphate + Phosphatidylglycerol (dihexadec-9-enoyl, n-C16:1)  (periplasm)

124. Phospholipase A1 (phosphatidate, n-C16:1) (periplasm)
   H2O + 1,2-dihexadec-9-enoyl-sn-glycerol 3-phosphate → 2-hexadec-9-enoyl-sn-glycerol 3-phosphate + Hexadecenoate (n-C16:1)  (periplasm)

125. Phospholipase A1 (phosphatidylglycerol, n-C16:1) (periplasm)
   H2O + Phosphatidylglycerol (dihexadec-9-enoyl, n-C16:1) → 2-Acyl-sn-glycero-3-phosphoglycerol (n-C16:1) + H+ + Hexadecenoate (n-C16:1)  (periplasm)

126. Cardiolipin synthase (periplasmic, n-C18:0)
   2 Phosphatidylglycerol (dioctadecanoyl, n-C18:0) ⇌ Cardiolipin (tetraoctadecanoyl, n-C18:0) + Glycerol  (periplasm)
   Genes: WP_010846001.1

127. Cardiolipin hydrolase (periplasm, n-C18:0)
   Cardiolipin (tetraoctadecanoyl, n-C18:0) + H2O → H+ + 1,2-dioctadecanoyl-sn-glycerol 3-phosphate + Phosphatidylglycerol (dioctadecanoyl, n-C18:0)  (periplasm)

128. Phospholipase A1 (phosphatidate, n-C18:0) (periplasm), EC 3.1.1.32
   H2O + 1,2-dioctadecanoyl-sn-glycerol 3-phosphate → 2-octadecanoyl-sn-glycerol 3-phosphate + Octadecanoate (n-C18:0)  (periplasm)

129. Phospholipase A1 (phosphatidylglycerol, n-C18:0) (periplasm)
   H2O + Phosphatidylglycerol (dioctadecanoyl, n-C18:0) → 2-Acyl-sn-glycero-3-phosphoglycerol (n-C18:0) + H+ + Octadecanoate (n-C18:0)  (periplasm)

130. Cardiolipin synthase (periplasmic, n-C18:1)
   2 Phosphatidylglycerol (dioctadec-11-enoyl, n-C18:1) ⇌ Cardiolipin (tetraoctadec-11-enoyl, n-C18:1) + Glycerol  (periplasm)
   Genes: WP_010846001.1

131. Cardiolipin hydrolase (periplasm, n-C18:1)
   Cardiolipin (tetraoctadec-11-enoyl, n-C18:1) + H2O → H+ + 1,2-dioctadec-11-enoyl-sn-glycerol 3-phosphate + Phosphatidylglycerol (dioctadec-11-enoyl, n-C18:1)  (periplasm)

132. Phospholipase A1 (phosphatidate, n-C18:1) (periplasm)
   H2O + 1,2-dioctadec-11-enoyl-sn-glycerol 3-phosphate → 2-octadec-11-enoyl-sn-glycerol 3-phosphate + Octadecenoate (n-C18:1)  (periplasm)

133. Phospholipase A1 (phosphatidylglycerol, n-C18:1) (periplasm)
   H2O + Phosphatidylglycerol (dioctadec-11-enoyl, n-C18:1) → 2-Acyl-sn-glycero-3-phosphoglycerol (n-C18:1) + H+ + Octadecenoate (n-C18:1)  (periplasm)

134. Glycerophosphodiester phosphodiesterase (Glycerophosphoinositol), EC 3.1.4.44
   Sn-Glycero-3-phospho-1-inositol + H2O → Glycerol 3-phosphate + H+ + Myo-Inositol  (cytosol)
   Genes: WP_010848045.1 or WP_013183286.1

135. Glycerophosphodiester phosphodiesterase (Glycerophosphoinositol), EC 3.1.4.44
   Sn-Glycero-3-phospho-1-inositol + H2O → Glycerol 3-phosphate + H+ + Myo-Inositol  (periplasm)
   Genes: WP_010848045.1

136. Lysophospholipase L2 (2-acylglycerophosphotidate, n-C12:0), EC 3.1.1.5
   2-dodecanoyl-sn-glycerol 3-phosphate + H2O → Dodecanoate (n-C12:0) + Glycerol 3-phosphate + 2 H+  (cytosol)
   Genes: WP_013183269.1

137. Lysophospholipase L2 (2-acylglycerophosphotidate, n-C14:0), EC 3.1.1.5
   2-tetradecanoyl-sn-glycerol 3-phosphate + H2O → Glycerol 3-phosphate + 2 H+ + Tetradecanoate (n-C14:0)  (cytosol)
   Genes: WP_013183269.1

138. Lysophospholipase L2 (2-acylglycerophosphotidate, n-C14:1), EC 3.1.1.5
   2-tetradec-7-enoyl-sn-glycerol 3-phosphate + H2O → Glycerol 3-phosphate + 2 H+ + Tetradecenoate (n-C14:1)  (cytosol)
   Genes: WP_013183269.1

139. Lysophospholipase L2 (2-acylglycerophosphotidate, n-C16:0), EC 3.1.1.5
   2-hexadecanoyl-sn-glycerol 3-phosphate + H2O → Glycerol 3-phosphate + 2 H+ + Hexadecanoate (n-C16:0)  (cytosol)
   Genes: WP_013183269.1

140. Lysophospholipase L2 (2-acylglycerophosphotidate, n-C16:1)
   2-hexadec-9-enoyl-sn-glycerol 3-phosphate + H2O → Glycerol 3-phosphate + 2 H+ + Hexadecenoate (n-C16:1)  (cytosol)
   Genes: WP_013183269.1

141. Lysophospholipase L2 (2-acylglycerophosphotidate, n-C18:0), EC 3.1.1.5
   2-octadecanoyl-sn-glycerol 3-phosphate + H2O → Glycerol 3-phosphate + 2 H+ + Octadecanoate (n-C18:0)  (cytosol)
   Genes: WP_013183269.1

142. Lysophospholipase L2 (2-acylglycerophosphotidate, n-C18:1)
   2-octadec-11-enoyl-sn-glycerol 3-phosphate + H2O → Glycerol 3-phosphate + 2 H+ + Octadecenoate (n-C18:1)  (cytosol)
   Genes: WP_013183269.1

143. Lysophospholipase L2 (2-acylglycerophosphoethanolamine, n-C12:0)
   2-Acyl-sn-glycero-3-phosphoethanolamine (n-C12:0) + H2O → Dodecanoate (n-C12:0) + Sn-Glycero-3-phosphoethanolamine + H+  (cytosol)
   Genes: WP_013183269.1

144. Glycerophosphodiester phosphodiesterase (Glycerophosphoethanolamine), EC 3.1.4.46
   Sn-Glycero-3-phosphoethanolamine + H2O → Ethanolamine + Glycerol 3-phosphate + H+  (cytosol)
   Genes: WP_010848045.1 or WP_013183286.1

145. Lysophospholipase L2 (2-acylglycerophosphoethanolamine, n-C14:0)
   2-Acyl-sn-glycero-3-phosphoethanolamine (n-C14:0) + H2O → Sn-Glycero-3-phosphoethanolamine + H+ + Tetradecanoate (n-C14:0)  (cytosol)
   Genes: WP_013183269.1

146. Lysophospholipase L2 (2-acylglycerophosphoethanolamine, n-C14:1)
   2-Acyl-sn-glycero-3-phosphoethanolamine (n-C14:1) + H2O → Sn-Glycero-3-phosphoethanolamine + H+ + Tetradecenoate (n-C14:1)  (cytosol)
   Genes: WP_013183269.1

147. Lysophospholipase L2 (2-acylglycerophosphoethanolamine, n-C16:0), EC 3.1.1.5
   2-Acyl-sn-glycero-3-phosphoethanolamine (n-C16:0) + H2O → Sn-Glycero-3-phosphoethanolamine + H+ + Hexadecanoate (n-C16:0)  (cytosol)
   Genes: WP_013183269.1

148. Lysophospholipase L2 (2-acylglycerophosphoethanolamine, n-C16:1)
   2-Acyl-sn-glycero-3-phosphoethanolamine (n-C16:1) + H2O → Sn-Glycero-3-phosphoethanolamine + H+ + Hexadecenoate (n-C16:1)  (cytosol)
   Genes: WP_013183269.1

149. Lysophospholipase L2 (2-acylglycerophosphoethanolamine, n-C18:0), EC 3.1.1.5
   2-Acyl-sn-glycero-3-phosphoethanolamine (n-C18:0) + H2O → Sn-Glycero-3-phosphoethanolamine + H+ + Octadecanoate (n-C18:0)  (cytosol)
   Genes: WP_013183269.1

150. Lysophospholipase L2 (2-acylglycerophosphoethanolamine, n-C18:1)
   2-Acyl-sn-glycero-3-phosphoethanolamine (n-C18:1) + H2O → Sn-Glycero-3-phosphoethanolamine + H+ + Octadecenoate (n-C18:1)  (cytosol)
   Genes: WP_013183269.1

151. Lysophospholipase L2 (2-acylglycerophosphoglycerol, n-C12:0)
   2-Acyl-sn-glycero-3-phosphoglycerol (n-C12:0) + H2O → Dodecanoate (n-C12:0) + Glycerophosphoglycerol + H+  (cytosol)
   Genes: WP_013183269.1

152. Glycerophosphodiester phosphodiesterase (Glycerophosphoglycerol), EC 3.1.4.46
   Glycerophosphoglycerol + H2O → Glycerol + Glycerol 3-phosphate + H+  (cytosol)
   Genes: WP_010848045.1 or WP_013183286.1

153. Lysophospholipase L2 (2-acylglycerophosphoglycerol, n-C14:0)
   2-Acyl-sn-glycero-3-phosphoglycerol (n-C14:0) + H2O → Glycerophosphoglycerol + H+ + Tetradecanoate (n-C14:0)  (cytosol)
   Genes: WP_013183269.1

154. Lysophospholipase L2 (2-acylglycerophosphoglycerol, n-C14:1)
   2-Acyl-sn-glycero-3-phosphoglycerol (n-C14:1) + H2O → Glycerophosphoglycerol + H+ + Tetradecenoate (n-C14:1)  (cytosol)
   Genes: WP_013183269.1

155. Lysophospholipase L2 (2-acylglycerophosphoglycerol, n-C16:0)
   2-Acyl-sn-glycero-3-phosphoglycerol (n-C16:0) + H2O → Glycerophosphoglycerol + H+ + Hexadecanoate (n-C16:0)  (cytosol)
   Genes: WP_013183269.1

156. Lysophospholipase L2 (2-acylglycerophosphoglycerol, n-C16:1)
   2-Acyl-sn-glycero-3-phosphoglycerol (n-C16:1) + H2O → Glycerophosphoglycerol + H+ + Hexadecenoate (n-C16:1)  (cytosol)
   Genes: WP_013183269.1

157. Lysophospholipase L2 (2-acylglycerophosphoglycerol, n-C18:0)
   2-Acyl-sn-glycero-3-phosphoglycerol (n-C18:0) + H2O → Glycerophosphoglycerol + H+ + Octadecanoate (n-C18:0)  (cytosol)
   Genes: WP_013183269.1

158. Lysophospholipase L2 (2-acylglycerophosphoglycerol, n-C18:1)
   2-Acyl-sn-glycero-3-phosphoglycerol (n-C18:1) + H2O → Glycerophosphoglycerol + H+ + Octadecenoate (n-C18:1)  (cytosol)
   Genes: WP_013183269.1

159. Phosphatidylglycerol phosphate phosphatase (periplasm, n-C14:0), EC 3.1.3.27
   H2O + Phosphatidylglycerophosphate (didodecanoyl, n-C12:0) → Phosphatidylglycerol (didodecanoyl, n-C12:0) + Phosphate  (periplasm)
   Genes: WP_010847940.1

160. Phosphatidylglycerol phosphate phosphatase (periplasm, n-C14:0)
   H2O + Phosphatidylglycerophosphate (ditetradecanoyl, n-C14:0) → Phosphatidylglycerol (ditetradecanoyl, n-C14:0) + Phosphate  (periplasm)
   Genes: WP_010847940.1

161. Phosphatidylglycerol phosphate phosphatase (periplasm, n-C14:1)
   H2O + Phosphatidylglycerophosphate (ditetradec-7-enoyl, n-C14:1) → Phosphatidylglycerol (ditetradec-7-enoyl, n-C14:1) + Phosphate  (periplasm)
   Genes: WP_010847940.1

162. Phosphatidylglycerol phosphate phosphatase (periplasm, n-C16:0), EC 3.1.3.27
   H2O + Phosphatidylglycerophosphate (dihexadecanoyl, n-C16:0) → Phosphatidylglycerol (dihexadecanoyl, n-C16:0) + Phosphate  (periplasm)
   Genes: WP_010847940.1

163. Phosphatidylglycerol phosphate phosphatase (periplasm, n-C16:1), EC 3.1.3.27
   H2O + Phosphatidylglycerophosphate (dihexadec-9-enoyl, n-C16:1) → Phosphatidylglycerol (dihexadec-9-enoyl, n-C16:1) + Phosphate  (periplasm)
   Genes: WP_010847940.1

164. Phosphatidylglycerol phosphate phosphatase (periplasm, n-C18:0), EC 3.1.3.27
   H2O + Phosphatidylglycerophosphate (dioctadecanoyl, n-C18:0) → Phosphatidylglycerol (dioctadecanoyl, n-C18:0) + Phosphate  (periplasm)
   Genes: WP_010847940.1

165. Phosphatidylglycerol phosphate phosphatase (periplasm, n-C18:1), EC 3.1.3.27
   H2O + Phosphatidylglycerophosphate (dioctadec-11-enoyl, n-C18:1) → Phosphatidylglycerol (dioctadec-11-enoyl, n-C18:1) + Phosphate  (periplasm)
   Genes: WP_010847940.1

166. Phospholipase A1 (phosphatidylethanolamine, n-C12:0) (periplasm)
   H2O + Phosphatidylethanolamine (didodecanoyl, n-C12:0) → 2-Acyl-sn-glycero-3-phosphoethanolamine (n-C12:0) + Dodecanoate (n-C12:0) + H+  (periplasm)

167. Phospholipase A1 (phosphatidylethanolamine, n-C14:0) (periplasm)
   H2O + Phosphatidylethanolamine (ditetradecanoyl, n-C14:0) → 2-Acyl-sn-glycero-3-phosphoethanolamine (n-C14:0) + H+ + Tetradecanoate (n-C14:0)  (periplasm)

168. Phospholipase A1 (phosphatidylethanolamine, n-C14:1) (periplasm)
   H2O + Phosphatidylethanolamine (ditetradec-7-enoyl, n-C14:1) → 2-Acyl-sn-glycero-3-phosphoethanolamine (n-C14:1) + H+ + Tetradecenoate (n-C14:1)  (periplasm)

169. Phospholipase A1 (phosphatidylethanolamine, n-C16:0) (periplasm), EC 3.1.1.32
   H2O + Phosphatidylethanolamine (dihexadecanoyl, n-C16:0) → 2-Acyl-sn-glycero-3-phosphoethanolamine (n-C16:0) + H+ + Hexadecanoate (n-C16:0)  (periplasm)

170. Phospholipase A1 (phosphatidylethanolamine, n-C16:1) (periplasm)
   H2O + Phosphatidylethanolamine (dihexadec-9enoyl, n-C16:1) → 2-Acyl-sn-glycero-3-phosphoethanolamine (n-C16:1) + H+ + Hexadecenoate (n-C16:1)  (periplasm)

171. Phospholipase A1 (phosphatidylethanolamine, n-C18:0) (periplasm), EC 3.1.1.32
   H2O + Phosphatidylethanolamine (dioctadecanoyl, n-C18:0) → 2-Acyl-sn-glycero-3-phosphoethanolamine (n-C18:0) + H+ + Octadecanoate (n-C18:0)  (periplasm)

172. Phospholipase A1 (phosphatidylethanolamine, n-C18:1) (periplasm)
   H2O + Phosphatidylethanolamine (dioctadec-11-enoyl, n-C18:1) → 2-Acyl-sn-glycero-3-phosphoethanolamine (n-C18:1) + H+ + Octadecenoate (n-C18:1)  (periplasm)